Peptidoglycan recycling in Enterococcus gallinarum

Class: Cell wall biogenesis. Proteins placed by automatic annotation (unreviewed entries).

Member: anhydro-N-acetylmuramic acid kinase (EC 2.7.1.170). Genes: anmK (NCTC12360_01193, A0A376GW24)
  1,6-anhydro-N-acetyl-beta-muramate + ATP + H2O = N-acetyl-D-muramate 6-phosphate + ADP + H(+) [RHEA:24952]
